Pathway: Ribosome biogenesis in eukaryotes - Mycolicibacterium helvum
KEGG pathway mhev03008
Organism: Mycolicibacterium helvum (Prokaryotes > Bacteria > Actinomycetota > Mycolicibacterium)
Genes are placed on KEGG's reference pathway by orthology. The organism may not use every step.
Class: Genetic Information Processing > Translation

Ribosomes are the cellular factories responsible for making proteins. In eukaryotes, ribosome biogenesis involves the production and correct assembly of four rRNAs and about 80 ribosomal proteins. It requires hundreds of factors not present in the mature particle. In the absence of these proteins, ribosome biogenesis is stalled and cell growth is terminated even under optimal growth conditions. The primary pre-rRNA transcript is assembled into the 90S pre-ribosome, which contains both 40S and 60S assembly factors. Within this complex, the pre-rRNA is cleaved. pre-60S ribosomes are subjected to several sequential processing steps in the nucleoplasm involving numerous assembly intermediates before it is exported to the cytoplasm and matured into the 60S ribosomal subunit. The pre-40S ribosome is matured to the small ribosomal subunit in the cytoplasm by cleavage.

Genes
- rnc (MHEL_42920): ribonuclease 3 [K03685; EC 3.1.26.3]
- orn (MHEL_04190): oligoribonuclease [K13288; EC 3.1.-.-]
